MapMan bin: Cell cycle organisation > mitosis and meiosis > sister chromatid separation > cohesin regulator complex > mitotic-specific Kleisin-type component SCC1
Species: Brassica oleracea
Database: MapMan bin assignment (PLAZA 5.0)
Identifier: 13.3.4.1.3
Parent bin: Cell cycle organisation > mitosis and meiosis > sister chromatid separation > cohesin regulator complex

Genes assigned to this bin (7):
- BolC2t06746H
- BolC1t04945H
- BolC9t58913H
- BolC8t51057H
- BolC4t26366H
- BolC3t13383H
- BolC4t24898H
